Streptomycin biosynthesis - Streptomyces gardneri
KEGG pathway sgx00521
Organism: Streptomyces gardneri (Prokaryotes > Bacteria > Actinomycetota > Streptomyces)
Genes are placed on KEGG's reference pathway by orthology. The organism may not use every step.
Class: Metabolism > Biosynthesis of other secondary metabolites

Streptomycin is an aminocyclitol-aminoglycoside antibiotic produced by Streptomyces griseus. Streptomycin consists of aminocyclitol (streptidine), 6-deoxyhexose (streptose), and N-methyl-L-glucosamine moieties, which are formed by independent biosynthetic pathways. All of the moieties are derived from D-glucose. The streptidine moiety is synthesized via myo-inositol, which is then oxidized at C-1 and transaminated to give scyllo-inosamine. After phosphorylation, the compound is transamidinated by arginine. The same procedure is repeated at the C-3 position. The streptose moiety is made from D-glucose via a dTDP-glucose pathway. The exact biosynthetic route for the N-methyl-L-glucosamine moiety is unknown, though the biosynthetic gene cluster have been proposed.

dTDP-L-Rha biosynthesis, Glc-1P => dTDP-L-Rha (module M00793, complete in this genome):
Step 1: D-Glucose 1-phosphate => dTDP-glucose. dTTP + D-Glucose 1-phosphate <=> Diphosphate + dTDP-glucose (R02328, EC 2.7.7.24). Catalysed by glucose-1-phosphate thymidylyltransferase: rfbA (H4W23_25500).
Step 2: dTDP-glucose => dTDP-4-oxo-6-deoxy-D-glucose. dTDP-glucose <=> dTDP-4-oxo-6-deoxy-D-glucose + H2O (R06513, EC 4.2.1.46). Catalysed by dTDP-glucose 4,6-dehydratase: rfbB (H4W23_25505).
Step 3: dTDP-4-oxo-6-deoxy-D-glucose <=> dTDP-4-dehydro-beta-L-rhamnose (R06514, EC 5.1.3.13). Catalysed by dTDP-4-dehydrorhamnose 3,5-epimerase: rfbC (H4W23_37580).
Step 4: dTDP-4-dehydro-beta-L-rhamnose => dTDP-L-rhamnose. dTDP-L-rhamnose + NADP+ <=> dTDP-4-dehydro-beta-L-rhamnose + NADPH + H+ (R02777, EC 1.1.1.133). Catalysed by dTDP-4-dehydrorhamnose reductase: H4W23_02455.

Further reactions:
- D-Glucose 6-phosphate <=> 1D-myo-Inositol 3-phosphate (R07324, EC 5.5.1.4). Catalysed by myo-inositol-1-phosphate synthase: H4W23_32310, H4W23_20430.
- 1D-myo-Inositol 3-phosphate => myo-Inositol. 1D-myo-Inositol 3-phosphate + H2O <=> myo-Inositol + Orthophosphate (R01187, EC 3.1.3.25). Catalysed by myo-inositol-1(or 4)-monophosphatase: H4W23_29820.
- myo-Inositol => 2,4,6/3,5-Pentahydroxycyclohexanone. myo-Inositol + NAD+ <=> 2,4,6/3,5-Pentahydroxycyclohexanone + NADH + H+ (R01183, EC 1.1.1.18). Catalysed by myo-inositol 2-dehydrogenase / D-chiro-inositol 1-dehydrogenase: H4W23_31605.
- D-Glucose => D-Glucose 6-phosphate. ATP + D-Glucose <=> ADP + D-Glucose 6-phosphate (R00299, EC 2.7.1.2). Catalysed by glucokinase: H4W23_31630, H4W23_32915, H4W23_33195, H4W23_02415, H4W23_05505, H4W23_10760, H4W23_22345.

Modules complete in this genome:
- dTDP-L-Rha biosynthesis, Glc-1P => dTDP-L-Rha (M00793)
